Organism: Marchantia polymorpha
Source: MapMan bin assignment (MapMan store resource 538)

Genes assigned to this bin (2):
- yp_009479669.1
- mapoly0048s0041

MapMan bin: Photosynthesis > photophosphorylation > chlororespiration > NADH dehydrogenase-like (NDH) complex > subcomplex A > component NdhI
Identifier: 1.1.8.1.2.2
Parent bin: Photosynthesis > photophosphorylation > chlororespiration > NADH dehydrogenase-like (NDH) complex > subcomplex A
